One subsystem of EMBL GEMs Jannaschia helgolandensis DSM 14858, a genome-scale metabolic model of Jannaschia helgolandensis DSM 14858: 3 reactions and 3 genes.
The model file names no subsystems; reactions are grouped by the subsystem or pathway that their identifiers have in BiGG, VMH, KEGG or MetaCyc, so a group may be only a fragment of its pathway.

1. D Fructose 1 phosphate D glyceraldehyde 3 phosphate lyase, EC 4.1.2.13
   D-Fructose 1-phosphate <=> Dihydroxyacetone phosphate + D-Glyceraldehyde  (cytosol)
   Genes: BMY38_RS17495

2. Mannose 1 phosphate guanylyltransferase, EC 2.7.7.13
   GTP + H+ + D-Mannose 1-phosphate => GDP-D-mannose + Diphosphate  (cytosol)
   Genes: BMY38_RS01065

3. D sorbitol dehydrogenase  D fructose producing, EC 1.1.1.15
   Nicotinamide adenine dinucleotide + D-Sorbitol => D-Fructose + H+ + Nicotinamide adenine dinucleotide - reduced  (cytosol)
   Genes: BMY38_RS12030

Subsystem: Fructose and mannose metabolism